Coenzyme A biosynthesis in candidate division MSBL1 archaeon SCGC-AAA259J03

Class: Cofactor biosynthesis. Proteins placed by automatic annotation (unreviewed entries).

Member: 3-methyl-2-oxobutanoate hydroxymethyltransferase (EC 2.1.2.11). Genes: panB (AKJ39_00645, A0A656YY49)
  (6R)-5,10-methylene-5,6,7,8-tetrahydrofolate + 3-methyl-2-oxobutanoate + H2O = 2-dehydropantoate + (6S)-5,6,7,8-tetrahydrofolate [RHEA:11824]
Member: 4-phosphopantoate--beta-alanine ligase (EC 6.3.2.36). Genes: AKJ39_00655 (A0A656YX76)
  (R)-4-phosphopantoate + beta-alanine + ATP = (R)-4'-phosphopantothenate + AMP + diphosphate + H(+) [RHEA:27930]
Member: GTP-dependent dephospho-CoA kinase (EC 2.7.1.237). Genes: AKJ39_01450 (A0A656Z035)
  3'-dephospho-CoA + GTP = GDP + CoA + H(+) [RHEA:61156]
